Nucleotide-sugar metabolism in Pisciglobus halotolerans

Class: Carbohydrate metabolism. Proteins placed by automatic annotation (unreviewed entries).

Member: UTP--glucose-1-phosphate uridylyltransferase (EC 2.7.7.9). Genes: SAMN04489868_102116 (A0A1I3AXW7), SAMN04489868_10729 (A0A1I3BJL0)
  alpha-D-glucose 1-phosphate + UTP + H(+) = UDP-alpha-D-glucose + diphosphate [RHEA:19889]
